A KEGG organism pathway
Organism: Phenylobacterium zucineum (Prokaryotes > Bacteria > Alphaproteobacteria > Phenylobacterium)
Projected from a reference pathway through KEGG orthologs, so not all of it need apply to this organism.

Interactions and regulation (reference wiring, genes placed by orthology)
Orthophosphate is linked to phoR (relation type not given).
phoR activates phoB by phosphorylation.
Potassium cation is linked to PHZ_c2853 [envZ] (relation type not given).
PHZ_c2853 [envZ] activates PHZ_c2852 [ompR] by phosphorylation.
Potassium cation activates PHZ_c2647 [kdpD].
PHZ_c2647 [kdpD] activates PHZ_c2648 [kdpE] by phosphorylation.
glnD activates PHZ_c1573 [glnB].
PHZ_c1573 [glnB] activates glnL.
glnL activates glnG by phosphorylation.
glnG induces expression of glnA.
Nitrogen is linked to glnL and ntrY (relation type not given).
ntrY activates ntrX by phosphorylation.
PHZ_c0084 [chvG] activates PHZ_c0083 [chvI] by phosphorylation.
The complex of cheA/PHZ_c3234 [cheA]/PHZ_c3379 [cheA] + mcpU group (mcpU, mcpB, mcpI, mcpH, mcpA, PHZ_c3401 [mcp]) + cheW/cheW1/PHZ_c3378 [cheW] activates cheYII group (cheYII, cheYI, cheYIV, PHZ_c3233 [cheY], PHZ_c2392 [cheY], PHZ_c2741 [cheY]) and cheB/PHZ_c3376 [cheB]/PHZ_c0695 [cheB] by phosphorylation.
cheB/PHZ_c3376 [cheB]/PHZ_c0695 [cheB] inhibits mcpU group by demethylation.
cheR group (cheR, PHZ_c3377 [cheR], PHZ_c0691 [cheR], PHZ_c3237 [cheR]) activates mcpU group by methylation.
divJ activates pleD and divK by phosphorylation.
divK activates PHZ_c2681 [pleC].
divK indirectly inhibits cckA.
cckA activates PHZ_c0296 [chpT] by phosphorylation.
PHZ_c0296 [chpT] inhibits PHZ_c3129 [cpdR] by phosphorylation.
PHZ_c0296 [chpT] activates ctrA by phosphorylation.
PHZ_c2681 [pleC] activates pleD by phosphorylation.
pleD is linked to 3',5'-Cyclic diGMP (relation type not given).
Oxygen is linked to fixL (relation type not given).
fixL activates fixJ/PHZ_c2804 [fixJ] by phosphorylation.
fixJ/PHZ_c2804 [fixJ] induces expression of fixK/PHZ_p0114 [fixK]/PHZ_c2798 [fixK].
PHZ_c0227 [regB] activates PHZ_c0226 [regA] by phosphorylation.
PHZ_c0226 [regA] induces expression of PHZ_c0286 [CYC] group (PHZ_c0286 [CYC], PHZ_c0360 [CYC], PHZ_c1188 [CYC], PHZ_c1122 [CYC]), PHZ_c2872 [UQCRFS1], petB, petC/petB, ccoN, ccoO, PHZ_c2812 [ccoQ], ccoP, cydA and cydB.

Genes
phoR (PHZ_c0502): phosphate regulon sensor histidine kinase PhoR [K07636; EC 2.7.13.3]
phoB (PHZ_c0507): phosphate regulon response regulator PhoB [K07657]
phoD (PHZ_c2444): alkaline phosphatase D [K01113; EC 3.1.3.1]
PHZ_c0412: phosphodiesterase/alkaline phosphatase D [K01113; EC 3.1.3.1]
PHZ_c2494: phosphate ABC transporter, periplasmic phosphate-binding protein PstS [K02040]
phoC (PHZ_c0326): acid phosphatase [K09474; EC 3.1.3.2]
PHZ_c2853: sensor histidine kinase [K07638; EC 2.7.13.3]
PHZ_c2852: response regulator(with CheY-like receiver domain and winged-helix DNA-binding domain) [K07659]
htrA (PHZ_p0093): serine protease HtrA [K04771; EC 3.4.21.107]
PHZ_c0526: hypothetical protein [K04771; EC 3.4.21.107]
PHZ_c1087: serine protease HtrA [K04771; EC 3.4.21.107]
PHZ_p0102: htrA-like serine protease [K04771; EC 3.4.21.107]
htrA (PHZ_c2689): serine protease HtrA [K04771; EC 3.4.21.107]
PHZ_c1453: putative copper efflux system periplasmic protein CusF [K07810]
PHZ_p0220: copper efflux system periplasmic protein [K07810]
hlyD (PHZ_c1455): secretion protein HlyD [K07798]
czcB (PHZ_p0222): heavy metal RND efflux membrane fusion protein [K07798]
PHZ_c1454: heavy metal efflux pump CzcA [K07787]
PHZ_p0221: heavy metal efflux pump CzcA [K07787]
PHZ_c1384: flagellin FljM [K02406]
fljM (PHZ_c1385): flagellin FljM [K02406]
fljL (PHZ_c1387): flagellin FljL [K02406]
motA (PHZ_c3123): chemotaxis MotA protein [K02556]
PHZ_c2647: osmosensitive K+ channel signal transduction histidine kinase [K07646; EC 2.7.13.3]
PHZ_c2648: response regulator(with CheY-like receiver domain and winged-helix DNA-binding domain) [K07667]
PHZ_c1654: cytochrome c oxidase assembly protein [K02259; EC 1.17.99.9]
dnaA (PHZ_c3431): chromosomal replication initiator protein DnaA [K02313]
PHZ_c0084: sensor histidine kinase [K14980; EC 2.7.13.3]
PHZ_c0083: response regulator(with CheY-like receiver domain and winged-helix DNA-binding domain) [K14981]
PHZ_c2404: citrate lyase, beta subunit protein [K01644; EC 4.1.3.34]
PHZ_c0150: citrate lyase beta subunit [K01644; EC 4.1.3.34]
narG (PHZ_c0685): nitrate reductase, alpha subunit [K00370; EC 1.7.5.1, 1.7.99.-]
PHZ_c0686: respiratory nitrate reductase, beta subunit [K00371; EC 1.7.5.1, 1.7.99.-]
narI (PHZ_c0688): NarI, respiratory nitrate reductase, gamma subunit [K00374; EC 1.7.5.1, 1.7.99.-]
narJ (PHZ_c0687): respiratory nitrate reductase, delta subunit [K00373]
pilA (PHZ_c0356): pilus subunit protein PilA [K02651]
PHZ_c2995: Flp pilus assembly protein, pilin Flp [K02651]
cpaB (PHZ_c2997): pilus assembly protein CpaB [K02279]
PHZ_c3027: Flp pilus assembly protein CpaB [K02279]
PHZ_c2998: pilus assembly protein CpaC [K02280]
cpaC (PHZ_c3028): Flp pilus assembly protein, secretin CpaC [K02280]
PHZ_c2999: pilus assembly protein CpaE [K02282]
cpaE (PHZ_c3029): Flp pilus assembly protein, ATPase [K02282]
PHZ_c3000: pilus assembly protein CpaF cpaF [K02283; EC 7.4.2.8]
cpaF (PHZ_c3030): Flp pilus assembly protein ATPase CpaF [K02283; EC 7.4.2.8]
PHZ_c3001: Flp pilus assembly protein TadB [K12510]
tadB (PHZ_c3031): Flp pilus assembly protein [K12510]
tadC (PHZ_c3032): Flp pilus assembly protein [K12511]
PHZ_c3002: Flp pilus assembly protein TadC [K12511]
glnD (PHZ_c3463): protein-P-II uridylyltransferase [K00990; EC 2.7.7.59]
PHZ_c1573: nitrogen regulatory protein P-II [K04751]
glnL (PHZ_c1731): nitrogen regulation protein NR(II) [K07708; EC 2.7.13.3]
glnG (PHZ_c1730): nitrogen regulation protein NR(I) [K07712]
glnA (PHZ_c1572): glutamine synthetase, type I [K01915; EC 6.3.1.2]
ntrY (PHZ_c1729): nitrogen regulation protein NtrY [K13598; EC 2.7.13.3]
ntrX (PHZ_c1728): nitrogen regulation protein NtrX [K13599]
PHZ_c2504: acetyl-CoA C-acyltransferase [K00626; EC 2.3.1.9]
PHZ_c1098: acetyl-CoA acetyltransferase [K00626; EC 2.3.1.9]
phbA (PHZ_c0431): acetyl-CoA acetyltransferase [K00626; EC 2.3.1.9]
PHZ_c3245: acetyl-CoA acyltransferase [K00626; EC 2.3.1.9]
PHZ_c2363: acetyl-CoA acetyltransferase [K00626; EC 2.3.1.9]
PHZ_c1574: acetyl-CoA acetyltransferase [K00626; EC 2.3.1.9]
PHZ_c2525: thiolase family protein [K00626; EC 2.3.1.9]
PHZ_c0793: acetyl-CoA acetyltransferase [K00626; EC 2.3.1.9]
PHZ_c2007: acetyl-CoA acetyltransferase [K00626; EC 2.3.1.9]
PHZ_c0760: acetyl-CoA acetyltransferase [K00626; EC 2.3.1.9]
PHZ_c3218: acetyl-CoA acetyltransferase [K00626; EC 2.3.1.9]
dctA (PHZ_c1040): C4-dicarboxylate transport protein [K11103]
rpoN (PHZ_c0178): RNA polymerase sigma 54 subunit, RpoN [K03092]
cheR (PHZ_c0298): chemotaxis protein methyltransferase CheR [K00575; EC 2.1.1.80]
PHZ_c3377: chemotaxis protein methyltransferase CheR [K00575; EC 2.1.1.80]
PHZ_c0691: chemotaxis protein methyltransferase CheR [K00575; EC 2.1.1.80]
PHZ_c3237: chemotaxis protein methyltransferase CheR [K00575; EC 2.1.1.80]
mcpU (PHZ_c1198): methyl-accepting chemotaxis protein McpU [K03406]
mcpB (PHZ_c0732): methyl-accepting chemotaxis protein McpB [K03406]
mcpI (PHZ_c0961): methyl-accepting chemotaxis protein McpI [K03406]
mcpH (PHZ_c3236): methyl-accepting chemotaxis protein McpH [K03406]
mcpA (PHZ_c3382): methyl-accepting chemotaxis protein McpA [K03406]
PHZ_c3401: methyl-accepting chemotaxis protein McpA [K03406]
cheW (PHZ_c3235): chemotaxis protein CheW [K03408]
PHZ_c3378: chemotaxis protein CheW [K03408]
cheW1 (PHZ_c1199): chemotaxis protein [K03408]
PHZ_c3234: Chemotaxis histidine kinase [K03407; EC 2.7.13.3]
PHZ_c3379: Chemotaxis histidine kinase [K03407; EC 2.7.13.3]
cheA (PHZ_c0694): Chemotaxis histidine kinase [K03407; EC 2.7.13.3]
PHZ_c3233: chemotaxis protein CheYII [K03413]
cheYII (PHZ_c3375): chemotaxis protein CheYII [K03413]
cheYI (PHZ_c3380): chemotaxis protein CheYI [K03413]
cheYIV (PHZ_c0297): chemotaxis protein CheYIV [K03413]
PHZ_c2392: chemotaxis protein CheYIII [K03413]
PHZ_c2741: chemotaxis protein CheYIII [K03413]
cheB (PHZ_c3238): chemotaxis response regulator (protein-glutamate methylesterase) [K03412; EC 3.1.1.61, 3.5.1.44]
PHZ_c3376: chemotaxis response regulator (protein-glutamate methylesterase) [K03412; EC 3.1.1.61, 3.5.1.44]
PHZ_c0695: chemotaxis response regulator (protein-glutamate methylesterase) [K03412; EC 3.1.1.61, 3.5.1.44]
PHZ_c2261: bacteriophytochrome protein [K11354; EC 2.7.13.3]
PHZ_c2681: sensor histidine kinase (non-motile and phage-resistance protein) [K07716; EC 2.7.13.3]
pleD (PHZ_c1310): stalked-cell differentiation controlling protein [K02488; EC 2.7.7.65]
divJ (PHZ_c2712): sensor histidine kinase DivJ [K11357; EC 2.7.13.3]
divK (PHZ_c1309): polar differentiation response regulator [K11443]
cckA (PHZ_c0933): cell cycle histidine kinase [K13587; EC 2.7.13.3]
PHZ_c0296: conserved hypothetical protein [K13588]
ctrA (PHZ_c0851): cell cycle transcriptional regulator CtrA [K13584]
PHZ_c3129: response regulator [K13589]
fixL (PHZ_c2803): sensory box histidine kinase FixL [K14986; EC 2.7.13.3]
fixL (PHZ_p0187): histidine kinase (low oxygen sensor with PAS domains) [K14986; EC 2.7.13.3]
PHZ_c2804: response regulator [K14987]
fixJ (PHZ_p0188): transcriptional regulatory protein [K14987]
fixK (PHZ_p0186): transcriptonal regulator (about nitrogen fixation regulation protein,cAMP-binding protein) [K15861]
PHZ_p0114: transcriptional activator(cAMP-binding) [K15861]
PHZ_c2798: transcriptional regulator, Crp/Fnr family [K15861]
PHZ_c0858: transcriptional regulator FlbD [K10943]
PHZ_c0711: transcriptional regulator, Crp/Fnr family [K10914]
PHZ_p0312: transcriptional regulator(cAMP-binding) [K10914]
PHZ_c0227: sensor histidine kinase [K15011; EC 2.7.13.3]
PHZ_c0226: response regulator(CheY-like receiver domain and a Fis-type HTH domain) [K15012]
PHZ_c2872: ubiquinol-cytochrome c reductase, iron-sulfur subunit [K00411; EC 7.1.1.8]
petC (PHZ_c2870): ubiquinol-cytochrome c reductase, cytochrome c1 [K00413]
petB (PHZ_c2871): ubiquinol-cytochrome c reductase, cytochrome b [K00410, K00412]
PHZ_c0286: cytochrome c family protein [K08738]
PHZ_c0360: cytochrome c, membrane-bound [K08738]
PHZ_c1188: cytochrome c family protein [K08738]
PHZ_c1122: cytochrome c family protein [K08738]
ccoN (PHZ_c2814): cytochrome c oxidase, CcoN subunit [K00404; EC 7.1.1.9]
ccoO (PHZ_c2813): cytochrome c oxidase, CcoO subunit [K00405]
PHZ_c2812: cytochrome c oxidase, CcoQ subunit [K00407]
ccoP (PHZ_c2811): cytochrome c oxidase, CcoP subunit [K00406]
cydA (PHZ_c3198): cytochrome d ubiquinol oxidase subunit I [K00425; EC 7.1.1.7]
cydB (PHZ_c3199): cytochrome oxidase, subunit II [K00426; EC 7.1.1.7]
tolC (PHZ_p0248): type I secretion outer membrane protein [K12340]
PHZ_c1342: type I secretion outer membrane protein, TolC [K12340]
gumB (PHZ_c1149): polysaccharide export protein [K01991]
PHZ_c2395: transcriptional regulator [K07165]
PHZ_c2172: probable FecR, iron siderophore sensor protein [K07165]
PHZ_c2234: transcriptional regulator [K07165]
PHZ_c0126: sensor histidine kinase [K20974; EC 2.7.13.3]
PHZ_c0666: sensor histidine kinase/response regulator [K20974; EC 2.7.13.3]
PHZ_c0557: sensor histidine kinase/response regulator [K20974; EC 2.7.13.3]
PHZ_c3276: sensor histidine kinase [K20974; EC 2.7.13.3]
PHZ_c3184: sensor histidine kinase/response regulator [K20974; EC 2.7.13.3]
PHZ_c2747: sensor histidine kinase/response regulator [K20974; EC 2.7.13.3]
PHZ_c2719: sensor histidine kinase/response regulator [K20974; EC 2.7.13.3]
PHZ_c3240: sensor histidine kinase/response regulator [K20974; EC 2.7.13.3]

This pathway is Two-component system - Phenylobacterium zucineum.
KEGG pathway pzu02020
Class: Environmental Information Processing > Signal transduction
